folate transformations II

Organism: Oryza nivara
Source: OnivaraCyc enzyme list, placed on PMN pathways by enzyme name (computationally predicted pathway/genome database)

Identifier: PWY-3841
Pathway class: Folate Transformations
Evidence in the reference record: computational

Summary (from the reference record of this pathway):
General information: The formation of the formyl and methyl derivatives of tetrahydrofolate (vitamin B9) (tetrahydrofolate biosynthesis II) directly involved in or representing sidesteps of the biosynthesis of this vital cofactors [PMID 9190084] [PMID 10785666] is displayed in this pathway. Folates are involved in a wide range of key metabolic functions in plants [PMID 11960743] [PMID 12644692] mediating fluxes through C1-pathways with a high demand for methylated compounds such as secondary metabolites [PMID 11337394]. Plants prefer the polyglutamylated forms of folates (compare folate polyglutamylation, folate polyglutamylation II) since the turnover rate of those compounds is markedly increased [PMID 9190084] and meets the high demands for folates as observed in plants [PMID 11960743]. In addition the conjugated forms of folate facilitate the retention of the vitamin within the cell and its subcellular compartments [PMID 1916088]. The plant enzymes involved in this pathway, although essentially catalyzing the same steps, have been found to differ in many regards from their bacterial counterparts [PMID 9190084] [PMID 14745019] [PMID 15500462]. Special information: Folates are tripartite molecules and are made up of pterin, p-aminobenzoate (pPABA) and glutamate moieties. The one-carbon units are either attached to the N-5 of the pterin moietie, to the N-10 of the pPAPA moiety or are brigded in between those two (e.g. 5,10-methenyl or methylene-THF). The different forms of folates are jointly connected and easily convertible into each other through a tight network of reactions (folate transformations I). Most of the enzymes have been identified in plants but some of them such as the formyltetrahydrofolate deformylase, presumably involved in the mutual conversion of tetrahydrofolate and its 10-formyl derivative remain to be demonstrated. Among the many folates (6S)-5-formyl-tetrahydrofolate mono-L-glutamate is the most enigmatic compound involved in the folate biosynthesis. (6S)-5-formyl-tetrahydrofolate mono-L-glutamate is the only folate derivative that does not serve as a cofactor in the C1-metabolism, but it is the most frequent and stable form of folates found in plants [PMID 8480361]. Moreover, (6S)-5-formyl-tetrahydrofolate mono-L-glutamate is known to inhibit most of the folate dependent enzymes at physiological concentrations. The biological role of this compound is still poorly understood but it has been discussed as factor involved in the regulation of essential biosynthetic steps such as the formation of serine during photorespiration [PMID 15888445] [PMID 12207015]. The complete set of folate enzymes is only present in mitochondria. However, the recent discovery that folylpolyglutamate synthases are present in cytosol, mitochondria and plastids with each of them encoded by a different gene in Arabidopsis thaliana [PMID 11752472] points to the fact that at least parts of the pathway can be carried out independently in those compartments. Interestingly, the enzyme hydrolyzing the polyglutamylated folates (γ-glutamyl hydrolase) has been found to be an extracellular enzyme in plants [PMID 8912628]. Consequently, the transport and exact conversion of folates and their derivatives within the different cell compartments and their regulation pattern remains to be clarified before successfully attempting the endeavor to genetically engineer this pathway.

Steps:
1. L-serine + a tetrahydrofolate <=> glycine + a 5,10-methylenetetrahydrofolate + H2O (EC 2.1.2.1; GLYOHMETRANS-RXN)
   enzyme: 5,10-methylenetetrahydrofolate:glycine hydroxymethyltransferase, encoded by ONIVA05G18300, ONIVA12G01730, ONIVA11G12410, ONIVA01G43820, ONIVA01G07670
   follows step 3, 6
2. a 5,10-methylenetetrahydrofolate + dUMP => dTMP + a 7,8-dihydrofolate (EC 2.1.1.45; THYMIDYLATESYN-RXN)
   enzyme: thymidylate synthase, encoded by ONIVA12G10570, ONIVA11G04960
   follows step 4
3. a 7,8-dihydrofolate + NADPH + H+ => a tetrahydrofolate + NADP+ (EC 1.5.1.3; DIHYDROFOLATEREDUCT-RXN)
   enzyme: dihydrofolate reductase, encoded by ONIVA12G10570, ONIVA11G04960, ONIVA04G12570
4. glycine + a tetrahydrofolate + NAD+ => a 5,10-methylenetetrahydrofolate + ammonium + CO2 + NADH (EC 1.4.1.27; GCVMULTI-RXN)
   enzyme: gcv system, encoded by ONIVA02G05650, ONIVA03G43650
   follows step 6
5. a 5,10-methylenetetrahydrofolate + H+ + NADH => a 5-methyltetrahydrofolate + NAD+ (EC 1.5.1.20; 1.5.1.20-RXN)
   enzyme: 5,10-methylenetetrahydrofolate reductase, encoded by ONIVA03G40330
   follows step 1
6. L-homocysteine + a 5-methyltetrahydrofolate => L-methionine + a tetrahydrofolate (EC 2.1.1.13; HOMOCYSMETB12-RXN)
   no enzyme is linked to this step in the database
7. a tetrahydrofolate + ATP + formate <=> an N10-formyltetrahydrofolate + ADP + phosphate (EC 6.3.4.3; FORMATETHFLIG-RXN)
   enzyme: formate:tetrahydropteroylpolyglutamate ligase, encoded by ONIVA09G13290
8. a 5,10-methylenetetrahydrofolate + NADP+ <=> a 5,10-methenyltetrahydrofolate + NADPH (EC 1.5.1.5; METHYLENETHFDEHYDROG-NADP-RXN)
   enzyme: methylenetetrahydrofolate dehydrogenase, encoded by ONIVA06G01780, ONIVA05G03460, ONIVA02G01460
   follows step 1, 4
9. a (6S)-5-formyltetrahydrofolate + ATP => a 5,10-methenyltetrahydrofolate + ADP + phosphate (EC 6.3.3.2; 5-FORMYL-THF-CYCLO-LIGASE-RXN)
   enzyme: 5-formyltetrahydrofolate cyclo-ligase, encoded by ONIVA06G01960, ONIVA06G01500, ONIVA03G25660, ONIVA07G18320
   follows step 10
10. a 5,10-methenyltetrahydrofolate + H2O => a (6S)-5-formyltetrahydrofolate + H+ (RXN-6321)
   no enzyme is linked to this step in the database
   follows step 8
11. a 5,10-methenyltetrahydrofolate + H2O <=> an N10-formyltetrahydrofolate + H+ (EC 3.5.4.9; METHENYLTHFCYCLOHYDRO-RXN)
   enzyme: methenyltetrahydrofolate cyclohydrolase, encoded by ONIVA06G01780, ONIVA05G03460, ONIVA02G01460
   follows step 9, 8

Genes (19): ONIVA05G18300, ONIVA12G01730, ONIVA11G12410, ONIVA01G43820, ONIVA01G07670, ONIVA12G10570, ONIVA11G04960, ONIVA04G12570, ONIVA02G05650, ONIVA03G43650, ONIVA03G40330, ONIVA09G13290, ONIVA06G01780, ONIVA05G03460, ONIVA02G01460, ONIVA06G01960, ONIVA06G01500, ONIVA03G25660, ONIVA07G18320
